A KEGG organism pathway
Organism: Geminocystis sp. NIES-3708 (Prokaryotes > Bacteria > Cyanobacteriota > Geminocystis)
Projected from a reference pathway through KEGG orthologs, so not all of it need apply to this organism.

[Reactions]
* Phenylpyruvate <=> L-Phenylalanine. L-Phenylalanine + 2-Oxoglutarate <=> Phenylpyruvate + L-Glutamate (R00694, EC 2.6.1.1, 2.6.1.9). Catalysed by aspartate aminotransferase: GM3708_2431; histidinol-phosphate aminotransferase: GM3708_3123.
* Phenylpyruvate <=> 2-Hydroxy-3-phenylpropenoate (R01378, EC 5.3.2.1). Catalysed by phenylpyruvate tautomerase: GM3708_3155.
* 2-Phenylacetamide => Phenylacetic acid. 2-Phenylacetamide + H2O <=> Phenylacetic acid + Ammonia (R02540, EC 3.5.1.4). Catalysed by amidase: GM3708_1824.

Name of this pathway: Phenylalanine metabolism - Geminocystis sp. NIES-3708
KEGG pathway gee00360
Class: Metabolism > Amino acid metabolism
